Ubiquinone biosynthesis in Elachura formosa

Class: Cofactor biosynthesis. Proteins placed by automatic annotation (unreviewed entries).

Member: 4-hydroxybenzoate polyprenyltransferase (EC 2.5.1.39). Genes: Ubiad1 (ELAFOR_R11107, A0A851UM04)
  all-trans-decaprenyl diphosphate + 4-hydroxybenzoate = 4-hydroxy-3-(all-trans-decaprenyl)benzoate + diphosphate [RHEA:44564]
  menadiol + (2E,6E,10E)-geranylgeranyl diphosphate = menaquinol-4 + diphosphate [RHEA:74083]
Other members. Genes: Coq8a_0 (ELAFOR_R13107, A0A851U3F7), Coq9 (ELAFOR_R00917, A0A851UG92), Coq8a_1 (ELAFOR_R15417, A0A851UU01)
